# Other types of O-glycan biosynthesis - Thermomonospora curvata
KEGG pathway tcu00514
Organism: Thermomonospora curvata (Prokaryotes > Bacteria > Actinomycetota > Thermomonospora)
Genes are placed on KEGG's reference pathway by orthology. The organism may not use every step.
Class: Metabolism > Glycan biosynthesis and metabolism

O-linked glycosylation is the attachment of monosaccharides to the hydroxyl groups of amino acids, mostly serine and threonine, and is found in eukaryotes, archaea and bacteria. O-glycans exhibit diverse types of modifications where the innermost monosaccharide is N-acetylgalactosamine (map00512), mannose in mammals (map00515), and others (this map) including N-acetylglucosamine, fucose, glucose, galactose, mannose in yeast and arabinose in plants.

Reactions:
Dolichyl phosphate D-mannose + [Protein]-L-serine <=> Dolichyl phosphate + G13027 (R07620, EC 2.4.1.109). Catalysed by dolichyl-phosphate-mannose-protein mannosyltransferase: Tcur_0972.
